Organism: Hordeum vulgare
Source: MapMan bin assignment (PLAZA 5.0)

Secondary modifications (7):
Horvu_MOREX_2H01G722300, Horvu_MOREX_2H01G786600, Horvu_MOREX_3H01G711300, Horvu_MOREX_4H01G487300, Horvu_MOREX_5H01G524600, Horvu_MOREX_5H01G524700, Horvu_MOREX_5H01G530600

Methylthioalkylmalate isomerase heterodimer (2):
Horvu_MOREX_6H01G091500 Horvu_MOREX_6H01G369900

Methylthioalkylmalate dehydrogenase (1):
Horvu_MOREX_2H01G778900

Benzenic and indolic core structure (3):
Horvu_MOREX_1H01G048100, Horvu_MOREX_1H01G050600, Horvu_MOREX_2H01G192800

Gamma-glutamyl peptidase (3):
Horvu_MOREX_4H01G027500 Horvu_MOREX_6H01G198100 Horvu_MOREX_Un01G008500

MapMan bin: Clade-specific metabolism > Brassicaceae > glucosinolate biosynthesis
Identifier: 30.1.1
Parent bin: Clade-specific metabolism > Brassicaceae
Child terms with annotated genes: Clade-specific metabolism > Brassicaceae > glucosinolate biosynthesis > secondary modifications (7); Clade-specific metabolism > Brassicaceae > glucosinolate biosynthesis > methylthioalkylmalate isomerase heterodimer (2); Clade-specific metabolism > Brassicaceae > glucosinolate biosynthesis > methylthioalkylmalate dehydrogenase (IPMDH) (1); Clade-specific metabolism > Brassicaceae > glucosinolate biosynthesis > benzenic and indolic core structure (3); Clade-specific metabolism > Brassicaceae > glucosinolate biosynthesis > gamma-glutamyl peptidase (3)
